Organism: Mycolicibacterium brumae. Proteins placed by automatic annotation (unreviewed entries).

Sub-pathway: L-seryl-tRNA(Sec) from L-serine and tRNA(Sec)
Step 1 of 1: serine--tRNA ligase (EC 6.1.1.11). Genes: serS (CQY22_006365, A0A2G5PE82)
  tRNA(Sec) + L-serine + ATP = L-seryl-tRNA(Sec) + AMP + diphosphate + H(+) [RHEA:42580]
  tRNA(Ser) + L-serine + ATP = L-seryl-tRNA(Ser) + AMP + diphosphate + H(+) [RHEA:12292]

Pathway: selenocysteinyl-tRNA(Sec) biosynthesis (aminoacyl-trna biosynthesis) in Mycolicibacterium brumae.
